Organism: Tripterygium wilfordii
Source: MapMan bin assignment (PLAZA 5.0)

Genes assigned to this bin (1):
- TWI12G0886

MapMan bin: Redox homeostasis > glutathione-based redox regulation > glutathione degradation > oxoprolinase
Identifier: 10.3.2.2
Parent bin: Redox homeostasis > glutathione-based redox regulation > glutathione degradation
